One subsystem of Gut microbiome atlas model msp_0496, a genome-scale metabolic model of unclassified Lachnospiraceae (metagenomic species pangenome msp_0496): 21 reactions.
The model file names no subsystems; reactions are grouped by the subsystem or pathway that their identifiers have in BiGG, VMH, KEGG or MetaCyc, so a group may be only a fragment of its pathway.

- H2O + Chitobiose → 2 N-Acetyl-D-glucosamine in the cytosol. Hexosaminidase (EC 3.2.1.52), no gene assigned.
- D-Glucosamine1-phosphate ⇌ D-Glucosamine phosphate in the cytosol. D-Glucosamine 1-phosphate 1,6-phosphomutase (EC 5.4.2.10, 5.4.2.2), no gene assigned.
- H2O + D-Glucosamine phosphate ⇌ NH3 + D-fructose-6-phosphate in the cytosol. D-Glucosamine-6-phosphate ketol-isomerase(deaminating) (EC 3.5.99.6), no gene assigned.
- Acetyl-CoA + D-Glucosamine phosphate → CoA + H+ + N-Acetyl-D-glucosamine 6-phosphate in the cytosol. Acetyl-CoA:D-glucosamine-6-phosphate N-acetyltransferase (EC 2.3.1.4), no gene assigned.
- H2O + N-Acetyl-D-glucosamine 6-phosphate → Acetate + D-Glucosamine phosphate in the cytosol. N-Acetyl-D-glucosamine-6-phosphate amidohydrolase (EC 3.5.1.25), no gene assigned.
- N-Acetyl-D-glucosamine 6-phosphate ⇌ N-Acetylmannosamine 6-phosphate in the cytosol. N-Acetyl-D-glucosamine 6-phosphate 2-epimerase (EC 5.1.3.9), no gene assigned.
- H2O + Phosphoenolpyruvate + N-Acetylmannosamine 6-phosphate → Phosphate + H+ + N-Acetylneuraminate 9-phosphate in the cytosol. N-Acetylneuraminate 9-phosphate pyruvate-lyase (EC 2.5.1.56, 2.5.1.57), no gene assigned.
- CDP-glucose → H2O + CDP-4-dehydro-6-deoxy-D-glucose in the cytosol. CDPglucose 4,6-hydro-lyase (EC 4.2.1.45), no gene assigned.
- NADH + H+ + CDP-4-dehydro-6-deoxy-D-glucose → H2O + NAD + CDP-4-dehydro-3,6-dideoxy-D-glucose in the cytosol. CDP-4-dehydro-3,6-dideoxy-D-glucose:NAD+ 3-oxydoreductase (EC 1.17.1.1), no gene assigned.
- NADPH + H+ + CDP-4-dehydro-6-deoxy-D-glucose → H2O + NADP + CDP-4-dehydro-3,6-dideoxy-D-glucose in the cytosol. CDP-4-dehydro-3,6-dideoxy-D-glucose:NADP+ 3-oxydoreductase (EC 1.17.1.1), no gene assigned.
- CTP + NeuNGc → PPi + CMP-NeuNGc in the cytosol. CTP:N-acylneuraminate cytidylyltransferase (EC 2.7.7.43), no gene assigned.
- Acetyl-CoA + D-Glucosamine1-phosphate → CoA + H+ + N-Acetyl-D-glucosamine1-phosphate in the cytosol. Acetyl-CoA:D-glucosamine-1-phosphate N-acetyltransferase (EC 2.3.1.157, 2.3.1.4), no gene assigned.
- UTP + N-Acetyl-D-glucosamine1-phosphate ⇌ PPi + UDP-N-acetylglucosamine in the cytosol. UTP:N-acetyl-alpha-D-glucosamine-1-phosphate uridylyltransferase (EC 2.7.7.23), no gene assigned.
- UDP-N-acetylglucosamine + Phosphoenolpyruvate ⇌ Phosphate + H+ + UDP-N-acetylglucosamine enolpyruvate in the cytosol. Phosphoenolpyruvate:UDP-N-acetyl-D-glucosamine (EC 2.5.1.7), no gene assigned.
- NADH + H+ + UDP-N-acetylglucosamine enolpyruvate → NAD + UDP-MurNAc in the cytosol. UDP-N-acetylmuramate:NADP+ oxidoreductase (EC 1.1.1.158), no gene assigned.
- NADPH + H+ + UDP-N-acetylglucosamine enolpyruvate → NADP + UDP-MurNAc in the cytosol. UDP-N-acetylmuramate:NADP+ oxidoreductase (EC 1.1.1.158), no gene assigned.
- H2O + 2 NAD + UDP-N-acetyl-D-galactosamine → 2 NADH + 3 H+ + UDP-N-acetyl-D-galactosaminuronic acid in the cytosol. rxn04703 (EC 1.1.1.-), no gene assigned.
- 2-Oxoglutarate + UDP-L-Ara4N → L-Glutamate + UDP-L-Ara4O in the cytosol. rxn07474 (EC 2.6.1.-), no gene assigned.
- CTP + Neu5Ac → PPi + CMP-N-acetylneuraminate in the cytosol. CTP:N-acylneuraminate cytidylyltransferase (EC 2.7.7.43), no gene assigned.
- H2O + Phosphoenolpyruvate + N-Acetyl-D-mannosamine → Phosphate + H+ + Neu5Ac in the cytosol. N-Acetylneuraminate pyruvate-lyase (pyruvate-phosphorylating) (EC 2.5.1.56, 4.1.3.19), no gene assigned.
- Neu5Ac ⇌ Pyruvate + N-Acetyl-D-mannosamine in the cytosol. N-Acetylneuraminate pyruvate-lyase (EC 4.1.3.3), no gene assigned.

Subsystem: Amino sugar and nucleotide sugar metabolism